Organism: Sphingobacterium nematocida. Proteins placed by automatic annotation (unreviewed entries).

Member: starch synthase (EC 2.4.1.21). Genes: glgA (SAMN05660841_03329, A0A1T5FKR4)
  [(1->4)-alpha-D-glucosyl](n) + ADP-alpha-D-glucose = [(1->4)-alpha-D-glucosyl](n+1) + ADP + H(+) [RHEA:18189]
Other members. Genes: glgB (SAMN05660841_03328, A0A1T5FL02)

Pathway: glycogen biosynthesis (glycan biosynthesis) in Sphingobacterium nematocida.
